AGORA2 Marinospirillum alkaliphilum DSM 21637: Arginine and proline metabolism
Organism: Marinospirillum alkaliphilum DSM 21637
17 reactions and 18 genes.
Reactions are grouped by the subsystem they have in other AGORA2 strains.

reaction | equation | compartment | EC | gene rule | PMID
5-deoxyadenosine nuclosidase | 5-Deoxyadenosine + Water -> 5-deoxyribose + Adenine | cytoplasm | - | - | -
acetylornithine transaminase | N(2)-acetyl-L-ornithine + 2-Oxoglutarate <-> 2-acetamido-5-oxopentanoate + L-glutamate | cytoplasm | 2.6.1.11 | BT114_RS02880 | -
glutamate 5-kinase | ATP + L-glutamate -> ADP + L-Glutamate 5-phosphate | cytoplasm | 2.7.2.11 | BT114_RS10070 | -
Glutamate-5-semialdehyde dehydrogenase, reversible | L-Glutamate 5-phosphate + proton + Nicotinamide adenine dinucleotide phosphate - reduced <-> L-Glutamate 5-semialdehyde + Nicotinamide adenine dinucleotide phosphate + hydrogenphosphate | cytoplasm | 1.2.1.41 | BT114_RS11480 | -
ornithine transacetylase | N(2)-acetyl-L-ornithine + L-glutamate <-> N-acetyl-L-glutamate(2-) + Ornithine | cytoplasm | 2.3.1.35 | BT114_RS01465 | -
acetylglutamate kinase | N-acetyl-L-glutamate(2-) + ATP -> N-acetyl-L-gamma-glutamyl phosphate(3-) + ADP | cytoplasm | 2.7.2.8 | BT114_RS06510 | -
allophanate hydrolase | Allophanate + Water + 3 proton -> 2 Carbon dioxide + 2 Ammonium | cytoplasm | 3.5.1.54 | BT114_RS08650 or (BT114_RS14065 and BT114_RS14070) | -
arginine decarboxylase | L-arginine + proton -> agmatinium(2+) + Carbon dioxide | cytoplasm | 4.1.1.19 | BT114_RS07370 or BT114_RS01725 | -
Agmantine deiminase | agmatinium(2+) + Water -> N-Carbamoylputrescine + Ammonium | cytoplasm | 3.5.3.12 | BT114_RS11900 | -
L-Erythro-4-Hydroxyglutamate:2-Oxoglutarate Aminotransferase | 2-Oxoglutarate + erythro-4-hydroxy-L-glutamate(1-) -> 4-hydroxy-2-oxoglutarate(2-) + L-glutamate | cytoplasm | 2.6.1.1 | BT114_RS02680 or BT114_RS02210 or BT114_RS03650 | -
gamma-glutamyl-gamma aminobutyric acid dehydrogenase | gamma-glutamyl-gamma-butyraldehyde + Water + Nicotinamide adenine dinucleotide phosphate <-> gamma-glutamyl-gamma aminobutyric acid + 2 proton + Nicotinamide adenine dinucleotide phosphate - reduced | cytoplasm | 1.2.1.- | BT114_RS02135 | -
Gamma-glutamyl-gamma aminobutyric acid dehydrogenase, NAD | gamma-glutamyl-gamma-butyraldehyde + Water + Nicotinamide adenine dinucleotide <-> gamma-glutamyl-gamma aminobutyric acid + 2 proton + Nicotinamide adenine dinucleotide - reduced | cytoplasm | 1.2.1.- | BT114_RS02135 | -
5-Methylthioribose-1-Phosphate Isomerase | 5-Methylthio-5-deoxy-D-ribose 1-phosphate <-> 5-Methylthio-5-deoxy-D-ribulose 1-phosphate | cytoplasm | 5.3.1.23 | BT114_RS14450 | -
L-ProlineNADP+ 5-oxidoreductase | Nicotinamide adenine dinucleotide phosphate + L-proline <-> 1-Pyrroline-5-carboxylate + 2 proton + Nicotinamide adenine dinucleotide phosphate - reduced | cytoplasm | 1.5.1.2 | BT114_RS07725 | -
L-ProlineNAD+ 5-Oxidoreductase | Nicotinamide adenine dinucleotide + L-proline -> 1-Pyrroline-5-carboxylate + 2 proton + Nicotinamide adenine dinucleotide - reduced | cytoplasm | 1.5.1.2, 1.5.99.8 | BT114_RS07725 | -
Proline Dehydrogenase | Flavin adenine dinucleotide oxidized + L-proline -> 1-Pyrroline-5-carboxylate + Flavin adenine dinucleotide reduced + proton | cytoplasm | 1.5.-.-, 1.5.99.8 | BT114_RS13995 | -
Proline dehydrogenase (trans-4-Hydroxy-L-proline) | trans-4-hydroxy-L-proline + Flavin adenine dinucleotide oxidized <-> L-1-Pyrroline-3-hydroxy-5-carboxylate + Flavin adenine dinucleotide reduced + proton | cytoplasm | 1.5.99.8 | BT114_RS13995 | -